A KEGG organism pathway
Organism: Sphingomicrobium maritimum (Prokaryotes > Bacteria > Alphaproteobacteria > Sphingomicrobium)
Genes are placed on KEGG's reference pathway by orthology. The organism may not use every step.
Only part of this genome's gene assignments is listed here.

Reactions:
3-Oxoadipyl-CoA => Succinyl-CoA + Acetyl-CoA. Succinyl-CoA + Acetyl-CoA <=> CoA + 3-Oxoadipyl-CoA (R00829, EC 2.3.1.174). Catalysed by 3-oxoadipyl-CoA thiolase: pcaF (WJT74_11680).
3-Hydroxypimeloyl-CoA => 3-Oxopimeloyl-CoA. 3-Hydroxypimeloyl-CoA + NAD+ <=> 3-Oxopimeloyl-CoA + NADH + H+ (R05305, EC 1.1.1.35). Catalysed by 3-hydroxyacyl-CoA dehydrogenase: WJT74_07795.

Name of this pathway: Benzoate degradation - Sphingomicrobium maritimum
KEGG pathway smat00362
Class: Metabolism > Xenobiotics biodegradation and metabolism
